Organism: Sulfuritalea hydrogenivorans sk43H DSM 22779, genome GCF_000828635.1 (Betaproteobacteria); 3 of 18 orthologous groups of one pathway present.

- VirB1, Type IV secretion system lytic transglycosylase VirB1 (COG6031): SUTH_RS12005 (WP_052473591.1, 183 aa)
- VirB4, Type IV secretion system ATPase VirB4 (COG3451): SUTH_RS00080 (WP_197539619.1, 1827 aa), SUTH_RS09425 (WP_231851143.1, 826 aa), SUTH_RS09500 (WP_041098829.1, 607 aa)
- TraF, Type IV secretion/DNA transfer system protease TraF (COG4959): SUTH_RS09390 (WP_052473482.1, 141 aa)
Not found in this genome: VirB2 (COG3838), VirB3 (COG3702), VirB5 (COG6032), VirB6 (COG3704), VirB7 (COG6033), VirB8 (COG3736), VirB9 (COG3504), VirB10 (COG2948), VirB11 (COG0630), VirD2 (COG3843), VirD4 (COG3505), VirJ (COG3946), TrbD (COG5268), TrbF (COG3701), TrbL (COG3846)

Pathway or system: Type IV secretion system.
